Mycolic acid biosynthesis - Propionibacterium freudenreichii subsp. shermanii CIRM-BIA1
KEGG pathway pfr00074
Organism: Propionibacterium freudenreichii subsp. shermanii CIRM-BIA1 (Prokaryotes > Bacteria > Actinomycetota > Propionibacterium)
Genes are placed on KEGG's reference pathway by orthology. The organism may not use every step.
Class: Metabolism > Lipid metabolism

[Reactions]
Acetyl-CoA => Malonyl-CoA. ATP + Acetyl-CoA + HCO3- <=> ADP + Orthophosphate + Malonyl-CoA (R00742, EC 6.4.1.2). Catalysed by acetyl-CoA/propionyl-CoA/long-chain acyl-CoA carboxylase, biotin carboxylase, biotin carboxyl carrier protein: accA (PFREUD_07100).
Malonyl-CoA + Acyl-carrier protein => Malonyl-[acyl-carrier protein]. Malonyl-CoA + Acyl-carrier protein <=> CoA + Malonyl-[acyl-carrier protein] (R01626, EC 2.3.1.39). Catalysed by [acyl-carrier-protein] S-malonyltransferase: pf3004 (PFREUD_09440).
Long-chain trans-2-enoyl-[acyl-carrier protein] => Long-chain acyl-[acyl-carrier protein]. Long-chain acyl-[acyl-carrier protein] + NAD+ <=> Long-chain trans-2-enoyl-[acyl-carrier protein] + NADH + H+ (R13261, EC 1.3.1.118). Catalysed by meromycolic acid enoyl-[acyl-carrier protein] reductase: inhA (PFREUD_14860).
Very-long-chain trans-2-enoyl-[acyl-carrier protein] => Very-long-chain acyl-[acyl-carrier protein]. Very-long-chain acyl-[acyl-carrier protein] + NAD+ <=> Very-long-chain trans-2-enoyl-[acyl-carrier protein] + NADH + H+ (R13265, EC 1.3.1.118). Catalysed by meromycolic acid enoyl-[acyl-carrier protein] reductase: inhA.
Ultra-long-chain mono-unsaturated trans-2-enoyl-[acyl-carrier protein] => Ultra-long-chain mono-unsaturated acyl-[acyl-carrier protein]. Ultra-long-chain mono-unsaturated acyl-[acyl-carrier protein] + NAD+ <=> Ultra-long-chain mono-unsaturated trans-2-enoyl-[acyl-carrier protein] + NADH + H+ (R13269, EC 1.3.1.118). Catalysed by meromycolic acid enoyl-[acyl-carrier protein] reductase: inhA.
Ultra-long-chain di-unsaturated trans-2-enoyl-[acyl-carrier protein] => Ultra-long-chain di-unsaturated acyl-[acyl-carrier protein]. Ultra-long-chain di-unsaturated acyl-[acyl-carrier protein] + NAD+ <=> Ultra-long-chain di-unsaturated trans-2-enoyl-[acyl-carrier protein] + NADH + H+ (R13273, EC 1.3.1.118). Catalysed by meromycolic acid enoyl-[acyl-carrier protein] reductase: inhA.
Very-long-chain acyl-CoA => Very-long-chain alpha-carboxyacyl-CoA. ATP + Very-long-chain acyl-CoA + HCO3- <=> ADP + Orthophosphate + Very-long-chain alpha-carboxyacyl-CoA (R13256, EC 6.4.1.-). Catalysed by acetyl-CoA/propionyl-CoA/long-chain acyl-CoA carboxylase, biotin carboxylase, biotin carboxyl carrier protein: accA; propionyl-CoA/long-chain acyl-CoA carboxylase carboxyl transferase subunit: pccB (PFREUD_07170).
Apo-[acyl-carrier protein] => Acyl-carrier protein. CoA + Apo-[acyl-carrier protein] <=> Adenosine 3',5'-bisphosphate + Acyl-carrier protein (R01625, EC 2.7.8.7). Catalysed by holo-[acyl-carrier protein] synthase: acpS (PFREUD_06290).

[Other genes on the map]
acpP (PFREUD_09420): Acyl carrier protein (ACP) [K02078]
